L-tryptophan biosynthesis in Streptomyces mangrovi

Class: Amino-acid biosynthesis. Proteins placed by automatic annotation (unreviewed entries).

Sub-pathway: L-tryptophan from chorismate
Step 1 of 5: anthranilate synthase (EC 4.1.3.27). Genes: trpE (SAMN05192584_103194, A0A1I3WBT8)
  chorismate + L-glutamine = anthranilate + pyruvate + L-glutamate + H(+) [RHEA:21732]
Step 2 of 5: anthranilate phosphoribosyltransferase (EC 2.4.2.18). Genes: trpD (SAMN05192584_103285, A0A1I3WGU2)
  N-(5-phospho-beta-D-ribosyl)anthranilate + diphosphate = 5-phospho-alpha-D-ribose 1-diphosphate + anthranilate [RHEA:11768]
Step 3 of 5: phosphoribosylanthranilate isomerase (EC 5.3.1.24); 1-(5-phosphoribosyl)-5-[(5-phosphoribosylamino)methylideneamino]imidazole-4-carboxamide isomerase (EC 5.3.1.16). Genes: priA (SAMN05192584_103201, A0A1I3W9A6)
  N-(5-phospho-beta-D-ribosyl)anthranilate = 1-(2-carboxyphenylamino)-1-deoxy-D-ribulose 5-phosphate [RHEA:21540]
  1-(5-phospho-beta-D-ribosyl)-5-[(5-phospho-beta-D-ribosylamino)methylideneamino]imidazole-4-carboxamide = 5-[(5-phospho-1-deoxy-D-ribulos-1-ylimino)methylamino]-1-(5-phospho-beta-D-ribosyl)imidazole-4-carboxamide [RHEA:15469]
Step 4 of 5: indole-3-glycerol-phosphate synthase (EC 4.1.1.48). Genes: trpC (SAMN05192584_103191, A0A1I3W8W6)
  1-(2-carboxyphenylamino)-1-deoxy-D-ribulose 5-phosphate + H(+) = (1S,2R)-1-C-(indol-3-yl)glycerol 3-phosphate + CO2 + H2O [RHEA:23476]
Step 5 of 5: tryptophan synthase (EC 4.2.1.20). Genes: trpB (SAMN05192584_103190, A0A1I3W8B3), trpA (SAMN05192584_103189, A0A1I3WBK3)
  (1S,2R)-1-C-(indol-3-yl)glycerol 3-phosphate + L-serine = D-glyceraldehyde 3-phosphate + L-tryptophan + H2O [RHEA:10532]
